# Cell wall organisation > hemicellulose > xyloglucan > modification and degradation > 1,2-beta-galactosidase

Organism: Solanum lycopersicum
Source: MapMan bin assignment (PLAZA 5.0)

Genes assigned to this bin (1):
- TBG7 (beta-galactosidase)

Identifier: 21.2.1.2.4
Parent bin: Cell wall organisation > hemicellulose > xyloglucan > modification and degradation
